Prephenate biosynthesis in Mangrovimicrobium sediminis

Class: Metabolic intermediate biosynthesis. Proteins placed by automatic annotation (unreviewed entries).

Sub-pathway: prephenate from chorismate
Step 1 of 1: chorismate mutase (EC 5.4.99.5); prephenate dehydratase (EC 4.2.1.51). Genes: pheA (E4634_10600, A0A4Z0M1Q1)
  chorismate = prephenate [RHEA:13897]
  prephenate + H(+) = 3-phenylpyruvate + CO2 + H2O [RHEA:21648]
